Organism: Galdieria sulphuraria
Source: MapMan bin assignment (Mercator4 X4, Ensembl Plants 39)

ABA3 xanthoxin oxidase molybdenum cofactor sulfurase (1):
- Gasu_62000 (Mo-molybdopterin cofactor sulfurase)

MapMan bin: Phytohormones > abscisic acid > synthesis
Identifier: 11.1.1
Parent bin: Phytohormones > abscisic acid
Child terms with annotated genes: Phytohormones > abscisic acid > synthesis > ABA3 xanthoxin oxidase molybdenum cofactor sulfurase (1)
